Pathway: Pinene, camphor and geraniol degradation - Arcobacter ellisii
KEGG pathway aell00907
Organism: Arcobacter ellisii (Prokaryotes > Bacteria > Campylobacterota > Arcobacter)
Derived from the reference map by orthology, which does not show that the pathway is active here.
Class: Metabolism > Metabolism of terpenoids and polyketides

Reactions:
7-Methyl-3-oxo-6-octenoyl-CoA => 5-Methylhex-4-enoyl-CoA. 7-Methyl-3-oxo-6-octenoyl-CoA + CoA <=> 5-Methylhex-4-enoyl-CoA + Acetyl-CoA (R08091, EC 2.3.1.16). Catalysed by acetyl-CoA acyltransferase: fadI (AELL_1821).
(2E)-5-Methylhexa-2,4-dienoyl-CoA => 3-Hydroxy-5-methylhex-4-enoyl-CoA. (2E)-5-Methylhexa-2,4-dienoyl-CoA + H2O <=> 3-Hydroxy-5-methylhex-4-enoyl-CoA (R08093, EC 4.2.1.17). Catalysed by 3-hydroxyacyl-CoA dehydrogenase / enoyl-CoA hydratase / 3-hydroxybutyryl-CoA epimerase: fadJ (AELL_1822).
3-Hydroxy-5-methylhex-4-enoyl-CoA => 5-Methyl-3-oxo-4-hexenoyl-CoA. 3-Hydroxy-5-methylhex-4-enoyl-CoA + NAD+ <=> 5-Methyl-3-oxo-4-hexenoyl-CoA + NADH + H+ (R08094, EC 1.1.1.35). Catalysed by 3-hydroxyacyl-CoA dehydrogenase / enoyl-CoA hydratase / 3-hydroxybutyryl-CoA epimerase: fadJ.
5-Methyl-3-oxo-4-hexenoyl-CoA => 3-Methylcrotonyl-CoA. 5-Methyl-3-oxo-4-hexenoyl-CoA + CoA <=> 3-Methylcrotonyl-CoA + Acetyl-CoA (R08095, EC 2.3.1.16). Catalysed by acetyl-CoA acyltransferase: fadI.
cis-2-Methyl-5-isopropylhexa-2,5-dienoyl-CoA => 3-Hydroxy-2,6-dimethyl-5-methylene-heptanoyl-CoA. cis-2-Methyl-5-isopropylhexa-2,5-dienoyl-CoA + H2O <=> 3-Hydroxy-2,6-dimethyl-5-methylene-heptanoyl-CoA (R06411, EC 4.2.1.17). Catalysed by 3-hydroxyacyl-CoA dehydrogenase / enoyl-CoA hydratase / 3-hydroxybutyryl-CoA epimerase: fadJ.
trans-2-Methyl-5-isopropylhexa-2,5-dienoyl-CoA => 3-Hydroxy-2,6-dimethyl-5-methylene-heptanoyl-CoA. trans-2-Methyl-5-isopropylhexa-2,5-dienoyl-CoA + H2O <=> 3-Hydroxy-2,6-dimethyl-5-methylene-heptanoyl-CoA (R06412, EC 4.2.1.17). Catalysed by 3-hydroxyacyl-CoA dehydrogenase / enoyl-CoA hydratase / 3-hydroxybutyryl-CoA epimerase: fadJ.
